One subsystem of Gemmobacter-aquarius (paromita98/RECONSTRUCTION-OF-GENOME-SCALE-METABOLIC-MODEL), a genome-scale metabolic model of Paragemmobacter aquarius: 10 reactions and 2 genes.

reaction | equation | compartment | EC | gene rule | PMID
acetyl-CoA:glyoxylate C-acetyltransferase (thioester-hydrolysing, carboxymethyl-forming) | H2O + Glyoxalate + Acetyl-CoA -> H+ + CoA + L-Malate | cytosol | 2.3.3.9, 4.1.3.2 | NZ_CP028918_1_1478944_1476809 | -
(S)-malate:NAD+ oxidoreductase | NAD + L-Malate <-> H+ + NADH + Oxaloacetate | cytosol | 1.1.1.37 | NZ_CP028918_1_2715142_2716008 | -
acetyl-CoA:oxaloacetate C-acetyltransferase (thioester-hydrolysing) | H2O + Acetyl-CoA + Oxaloacetate -> H+ + CoA + Citrate | cytosol | 2.3.3.3, 2.3.3.16, 2.3.3.1, 4.1.3.7 | - | -
citrate hydroxymutase | Citrate <-> Isocitrate | cytosol | 4.2.1.3, 4.2.1.4 | - | -
isocitrate hydro-lyase (cis-aconitate-forming) | Isocitrate <-> H2O + cis-Aconitate | cytosol | 4.2.1.3, 4.2.1.4 | - | -
citrate hydro-lyase (cis-aconitate-forming) | Citrate <-> H2O + cis-Aconitate | cytosol | 4.2.1.3, 4.2.1.4 | - | -
isocitrate hydro-lyase (cis-aconitate-forming) | D-threo-Isocitric acid <-> H2O + cis-Aconitate | cytosol | 4.2.1.3, 4.2.1.4 | - | -
isocitrate hydro-lyase (cis-aconitate-forming) | D-erythro-Isocitric acid <-> H2O + cis-Aconitate | cytosol | 4.2.1.3, 4.2.1.4 | - | -
citrate hydroxymutase | Citrate <-> D-threo-Isocitric acid | cytosol | 4.2.1.3, 4.2.1.4 | - | -
citrate hydroxymutase | Citrate <-> D-erythro-Isocitric acid | cytosol | 4.2.1.3, 4.2.1.4 | - | -

Genes: NZ_CP028918_1_2715142_2716008, NZ_CP028918_1_1478944_1476809

Subsystem: glyoxylate cycle